S-adenosyl-L-methionine biosynthesis in Spirosoma fluviale

Class: Amino-acid biosynthesis. Proteins placed by automatic annotation (unreviewed entries).

Sub-pathway: S-adenosyl-L-methionine from L-methionine
Step 1 of 1: methionine adenosyltransferase (EC 2.5.1.6). Genes: metK (SAMN06269250_0448, A0A286F5A9)
  L-methionine + ATP + H2O = S-adenosyl-L-methionine + phosphate + diphosphate [RHEA:21080]
